L-asparagine biosynthesis in Penelope pileata

Class: Amino-acid biosynthesis. Proteins placed by automatic annotation (unreviewed entries).

Sub-pathway: L-asparagine from L-aspartate (L-Gln route)
Step 1 of 1: asparagine synthase (glutamine-hydrolyzing) (EC 6.3.5.4). Genes: Asns (PENPIL_R14604, A0A851P5K3)
  L-aspartate + L-glutamine + ATP + H2O = L-asparagine + L-glutamate + AMP + diphosphate + H(+) [RHEA:12228]
